Organism: Flavobacterium oncorhynchi. Proteins placed by automatic annotation (unreviewed entries).

Sub-pathway: N(2)-acetyl-L-ornithine from L-glutamate
Step 2 of 4: acetylglutamate kinase (EC 2.7.2.8). Genes: argB (B0A75_18805, A0A226HP98)
  N-acetyl-L-glutamate + ATP = N-acetyl-L-glutamyl 5-phosphate + ADP [RHEA:14629]
Step 3 of 4: N-acetyl-gamma-glutamyl-phosphate reductase (EC 1.2.1.38). Genes: argC (B0A75_18830, A0A226HN73)
  N-acetyl-L-glutamate 5-semialdehyde + phosphate + NADP(+) = N-acetyl-L-glutamyl 5-phosphate + NADPH + H(+) [RHEA:21588]

Sub-pathway: carbamoyl phosphate from bicarbonate
Step 1 of 1: carbamoyl-phosphate synthase (glutamine-hydrolyzing) (EC 6.3.5.5). Genes: carA (B0A75_16110, A0A226HTD4)
  hydrogencarbonate + L-glutamine + 2 ATP + H2O = carbamoyl phosphate + L-glutamate + 2 ADP + phosphate + 2 H(+) [RHEA:18633]
  L-glutamine + H2O = L-glutamate + NH4(+) [RHEA:15889]

Sub-pathway: L-arginine from L-ornithine and carbamoyl phosphate
Step 3 of 3: argininosuccinate lyase (EC 4.3.2.1). Genes: argH (B0A75_18795, A0A226HQ14)
  2-(N(omega)-L-arginino)succinate = fumarate + L-arginine [RHEA:24020]

Not placed at a step:
Member: N-succinylornithine carbamoyltransferase (EC 2.1.3.11). Genes: argF' (B0A75_18810, A0A226HN07)
  N(2)-succinyl-L-ornithine + carbamoyl phosphate = N(2)-succinyl-L-citrulline + phosphate + H(+) [RHEA:25884]
Other members. Genes: B0A75_18835 (A0A226HNN4)

Pathway: L-arginine biosynthesis (amino-acid biosynthesis) in Flavobacterium oncorhynchi.
